Tricarboxylic acid cycle in Collimonas fungivorans Ter331

Class: Carbohydrate metabolism. Proteins placed by automatic annotation (unreviewed entries).

Sub-pathway: succinate from succinyl-CoA (ligase route)
Step 1 of 1: succinate--CoA ligase (ADP-forming) (EC 6.2.1.5); succinate--CoA ligase (GDP-forming) (EC 6.2.1.4). Genes: sucD (CFU_3800, G0AFX4), sucC (CFU_3801, G0AFX5)
  succinate + ATP + CoA = succinyl-CoA + ADP + phosphate [RHEA:17661]
  GTP + succinate + CoA = succinyl-CoA + GDP + phosphate [RHEA:22120]

Sub-pathway: fumarate from succinate (eukaryal route)
Step 1 of 1: succinate dehydrogenase (EC 1.3.5.1). Genes: sdhA (CFU_1748, G0ABL4)
  a quinone + succinate = fumarate + a quinol [RHEA:40523]

Sub-pathway: (S)-malate from fumarate
Step 1 of 1: fumarate hydratase (EC 4.2.1.2). Genes: fumC (CFU_1175, G0AJ73)
  (S)-malate = fumarate + H2O [RHEA:12460]

Sub-pathway: oxaloacetate from (S)-malate (quinone route)
Step 1 of 1: malate dehydrogenase (quinone) (EC 1.1.5.4). Genes: mqo (CFU_2146, G0AGX1)
  (S)-malate + a quinone = a quinol + oxaloacetate [RHEA:46012]

Sub-pathway: isocitrate from oxaloacetate
Step 1 of 2: citrate synthase (unknown stereospecificity) (EC 2.3.3.16); citrate (Si)-synthase (EC 2.3.3.1). Genes: gltA (CFU_1751, G0ABL7)
  oxaloacetate + acetyl-CoA + H2O = citrate + CoA + H(+) [RHEA:16845]
Step 1 of 2: citrate synthase (unknown stereospecificity) (EC 2.3.3.16); citrate (Si)-synthase (EC 2.3.3.1); 2-methylcitrate synthase (EC 2.3.3.5). Genes: CFU_3533 (G0AAR3)
  oxaloacetate + acetyl-CoA + H2O = citrate + CoA + H(+) [RHEA:16845]
  propanoyl-CoA + oxaloacetate + H2O = (2S,3S)-2-methylcitrate + CoA + H(+) [RHEA:23780]
Step 2 of 2: aconitate hydratase (EC 4.2.1.3); 2-methylisocitrate dehydratase (EC 4.2.1.99). Genes: acnA (CFU_1740, G0ABK6)
  citrate = D-threo-isocitrate [RHEA:10336]
  (2S,3R)-3-hydroxybutane-1,2,3-tricarboxylate = 2-methyl-cis-aconitate + H2O [RHEA:17941]

Not placed at a step:
Other members. Genes: sdhD (CFU_1747, G0ABL3)
